Phosphatidylinositol phosphate biosynthesis in Modestobacter italicus

Class: Phospholipid metabolism. Proteins placed by automatic annotation (unreviewed entries).

Member. Genes: MODMU_3366 (I4EZG6)
  1,2-di-(9Z-octadecenoyl)-sn-glycero-3-cytidine-5'-diphosphate + 1D-myo-inositol 3-phosphate = 1,2-di-(9Z-octadecenoyl)-sn-glycero-3-phospho-(1D-myo-inositol-3-phosphate) + CMP + H(+) [RHEA:61216]
  a CDP-1,2-diacyl-sn-glycerol + 1D-myo-inositol 3-phosphate = a 1,2-diacyl-sn-glycero-3-phospho-(1D-myo-inositol-3-phosphate) + CMP + H(+) [RHEA:60504]
